Organism: Malus domestica

Inferred computationally, by protein orthology, from the curated rice pathway; names of forms and residue numbers follow that pathway's proteins.

Steps, following the curated links (steps without a link are placed after those that make their inputs):

1. glutamate 5-kinase
Reaction: L-Glu + ATP -> L-glutamate-5-phosphate + ADP
Location: cytosol
Catalyst: Homologues of Glutamate 5-kinase/Glutamate-5-semialdehyde dehydrogenase (LOC_OS05G38150), glutamate 5-kinase activity (EC 2.7.2.11)
Where:
  L-Glu = L-glutamate(1-)
  L-glutamate-5-phosphate = L-gamma-glutamyl phosphate
  Homologues of Glutamate 5-kinase/Glutamate-5-semialdehyde dehydrogenase (LOC_OS05G38150) = any of MD04G0108200, MD12G0124600
Follows, from another pathway: Glutaminase
Leads to: step 2

2. glutamate-5-semialdehyde dehydrogenase
Reaction: L-glutamate-5-phosphate + NADPH + H+ -> L-Glu5S + Pi + NADP+
Location: cytosol
Catalyst: Homologues of Glutamate 5-kinase/Glutamate-5-semialdehyde dehydrogenase (LOC_OS05G38150), glutamate-5-semialdehyde dehydrogenase (NADP+) activity (EC 1.2.1.41)
Where:
  L-Glu5S = L-glutamic 5-semialdehyde zwitterion
Leads on, in another pathway, to: ornithine aminotransferase; ornithine aminotransferase (L-glutamate-5-semialdehyde to L-ornithine)

3. pyrroline-5-carboxylate reductase
Reaction: 1PYR-5COOH + NAD(P)H + H+ -> L-Pro + NAD(P)+
Location: cytosol
Catalyst: Homologues of pyrroline-5-carboxylate reductase (LOC_OS01G71990.1), pyrroline-5-carboxylate reductase activity (EC 1.5.1.2)
Where:
  1PYR-5COOH = (S)-1-pyrroline-5-carboxylate
  NAD(P)H = any of NADH, NADPH
  L-Pro = L-proline zwitterion
  NAD(P)+ = any of NAD+, NADP+
  Homologues of pyrroline-5-carboxylate reductase (LOC_OS01G71990.1) = any of LOC103423287, LOC103454613, MD12G0075600, LOC103409019

Genes (6): LOC103409019, LOC103423287, LOC103454613, MD04G0108200, MD12G0075600, MD12G0124600

Name of the pathway: Proline biosynthesis I
Plant Reactome R-MDO-1119631; GO: L-proline biosynthetic process (GO:0055129)

Part of: Amino acid biosynthesis